Target: Ndufab1
Organism: Mus musculus (translated from human by orthology)
Evidence: text mining, prediction, high-throughput screens or automatic expansion of pathway diagrams; not curated as such by hand
Identifier: Q9CR21
Protein name: Acyl carrier protein, mitochondrial

Text-mined or predicted regulation:
1. Transcription factors without a cited paper, each regulates transcription of Ndufab1: Cebpa, Egr1, Esr1, Ets1, Foxp1, Hnf4a, Mitf, Stat1, Tfap2c [PAZAR, DoRothEA confidence D]; Ctcf [ENCODE-proximal, PAZAR, DoRothEA confidence D]; E2f2 [RegNetwork, TRED, DoRothEA confidence D]; Foxj2, Tead2, Zbtb11 [ReMap, DoRothEA confidence D]